UDP-alpha-D-xylose biosynthesis in Hymenobacter metallicola

Class: Nucleotide-sugar biosynthesis. Proteins placed by automatic annotation (unreviewed entries).

Other members. Genes: E5K02_18760 (A0A4Z0Q0Y1)
